Fatty acid metabolism in Larus smithsonianus

Class: Lipid metabolism. Proteins placed by automatic annotation (unreviewed entries).

Member: palmitoyl-CoA hydrolase (EC 3.1.2.2). Genes: Acot11 (LARSMI_R04084, A0A852GP82)
  hexadecanoyl-CoA + H2O = hexadecanoate + CoA + H(+) [RHEA:16645]
  tetradecanoyl-CoA + H2O = tetradecanoate + CoA + H(+) [RHEA:40119]
  dodecanoyl-CoA + H2O = dodecanoate + CoA + H(+) [RHEA:30135]
  butanoyl-CoA + H2O = butanoate + CoA + H(+) [RHEA:40111]
Other members. Genes: Ube2v1 (LARSMI_R02054, A0A852GSN6)
